Organism: Haloterrigena alkaliphila. Proteins placed by automatic annotation (unreviewed entries).

Sub-pathway: L-histidine from 5-phospho-alpha-D-ribose 1-diphosphate
Step 1 of 9: ATP phosphoribosyltransferase (EC 2.4.2.17). Genes: hisG (J0X25_07190, A0A8A2VK10)
  1-(5-phospho-beta-D-ribosyl)-ATP + diphosphate = 5-phospho-alpha-D-ribose 1-diphosphate + ATP [RHEA:18473]
Step 2 of 9: phosphoribosyl-ATP diphosphatase (EC 3.6.1.31). Genes: hisE (J0X25_05460, A0A8A2VIX7)
  1-(5-phospho-beta-D-ribosyl)-ATP + H2O = 1-(5-phospho-beta-D-ribosyl)-5'-AMP + diphosphate + H(+) [RHEA:22828]
Step 3 of 9: phosphoribosyl-AMP cyclohydrolase (EC 3.5.4.19). Genes: hisI (J0X25_06900, A0A8A2VF53)
  1-(5-phospho-beta-D-ribosyl)-5'-AMP + H2O = 1-(5-phospho-beta-D-ribosyl)-5-[(5-phospho-beta-D-ribosylamino)methylideneamino]imidazole-4-carboxamide [RHEA:20049]
Step 4 of 9: 1-(5-phosphoribosyl)-5-[(5-phosphoribosylamino)methylideneamino]imidazole-4-carboxamide isomerase (EC 5.3.1.16). Genes: hisA (J0X25_07045, A0A8A2VJA1)
  1-(5-phospho-beta-D-ribosyl)-5-[(5-phospho-beta-D-ribosylamino)methylideneamino]imidazole-4-carboxamide = 5-[(5-phospho-1-deoxy-D-ribulos-1-ylimino)methylamino]-1-(5-phospho-beta-D-ribosyl)imidazole-4-carboxamide [RHEA:15469]
Step 5 of 9: imidazole glycerol-phosphate synthase (EC 4.3.2.10). Genes: hisF (J0X25_15685, A0A8A2VA36)
  5-[(5-phospho-1-deoxy-D-ribulos-1-ylimino)methylamino]-1-(5-phospho-beta-D-ribosyl)imidazole-4-carboxamide + L-glutamine = D-erythro-1-(imidazol-4-yl)glycerol 3-phosphate + 5-amino-1-(5-phospho-beta-D-ribosyl)imidazole-4-carboxamide + L-glutamate + H(+) [RHEA:24793]
Step 5 of 9: imidazole glycerol-phosphate synthase (EC 4.3.2.10); glutaminase (EC 3.5.1.2). Genes: hisH (J0X25_03685, A0A8A2VHA6)
  5-[(5-phospho-1-deoxy-D-ribulos-1-ylimino)methylamino]-1-(5-phospho-beta-D-ribosyl)imidazole-4-carboxamide + L-glutamine = D-erythro-1-(imidazol-4-yl)glycerol 3-phosphate + 5-amino-1-(5-phospho-beta-D-ribosyl)imidazole-4-carboxamide + L-glutamate + H(+) [RHEA:24793]
  L-glutamine + H2O = L-glutamate + NH4(+) [RHEA:15889]
Step 6 of 9: imidazoleglycerol-phosphate dehydratase (EC 4.2.1.19). Genes: hisB (J0X25_07060, A0A8A2VJ24)
  D-erythro-1-(imidazol-4-yl)glycerol 3-phosphate = 3-(imidazol-4-yl)-2-oxopropyl phosphate + H2O [RHEA:11040]
Step 7 of 9: histidinol-phosphate transaminase (EC 2.6.1.9). Genes: hisC (J0X25_16210, A0A8A2VE05)
  L-histidinol phosphate + 2-oxoglutarate = 3-(imidazol-4-yl)-2-oxopropyl phosphate + L-glutamate [RHEA:23744]
Step 8 of 9: histidinol-phosphatase (EC 3.1.3.15). Genes: J0X25_04870 (A0A8A2VE23)
  L-histidinol phosphate + H2O = L-histidinol + phosphate [RHEA:14465]
Step 9 of 9: histidinol dehydrogenase (EC 1.1.1.23). Genes: hisD (J0X25_16050, A0A8A2VBL5)
  L-histidinol + 2 NAD(+) + H2O = L-histidine + 2 NADH + 3 H(+) [RHEA:20641]

Pathway: L-histidine biosynthesis (amino-acid biosynthesis) in Haloterrigena alkaliphila.
